Organism: Coniochaeta ligniaria NRRL 30616. Proteins placed by automatic annotation (unreviewed entries).

Sub-pathway: XMP from IMP
Step 1 of 1: IMP dehydrogenase (EC 1.1.1.205). Genes: CONLIGDRAFT_674142 (A0A1J7I8L9)
  IMP + NAD(+) + H2O = XMP + NADH + H(+) [RHEA:11708]

Pathway: XMP biosynthesis via de novo pathway (purine metabolism) in Coniochaeta ligniaria NRRL 30616.
